A KEGG organism pathway
Organism: Pontimicrobium sp. SW4 (Prokaryotes > Bacteria > Bacteroidota > Pontimicrobium)
Genes are placed on KEGG's reference pathway by orthology. The organism may not use every step.
Only part of this genome's gene assignments is listed here.

[Reactions]
L-Methionine => S-Adenosyl-L-methionine. Orthophosphate + Diphosphate + S-Adenosyl-L-methionine <=> ATP + L-Methionine + H2O (R00177, EC 2.5.1.6). Catalysed by S-adenosylmethionine synthetase: metK (ABGB03_12270).

The pathway described above: Biosynthesis of various plant secondary metabolites - Pontimicrobium sp. SW4
KEGG pathway pons00999
Class: Metabolism > Biosynthesis of other secondary metabolites
